LOC101512420 targets
Cicer arietinum, PlantRegMap

Product: ethylene-responsive transcription factor RAP2-1-like
Method: promoter motif matches that lie in conserved elements or pass the FunTFBS conservation filter

Targets with a functional binding site (FunTFBS) (169):
LOC101488329, LOC101488408, LOC101488673, LOC101488678, LOC101488883, LOC101489260, LOC101489733, LOC101489781, LOC101490039, LOC101490259, LOC101490303, LOC101490324, LOC101490466, LOC101490565, LOC101490808, LOC101490917, LOC101490990, LOC101491122, LOC101491279, LOC101491637, LOC101491893, LOC101491923, LOC101492011, LOC101492048, LOC101492276,
LOC101492288, LOC101492387, LOC101492470, LOC101492519, LOC101492555, LOC101493060, LOC101493129, LOC101493553, LOC101493707, LOC101494313, LOC101494409, LOC101494456, LOC101494561, LOC101494733, LOC101494863, LOC101495135, LOC101495239, LOC101495379, LOC101495670, LOC101496094, LOC101496243, LOC101496365, LOC101496409, LOC101496484, LOC101496559,
LOC101496648, LOC101496840, LOC101496845, LOC101497037, LOC101497238, LOC101497264, LOC101497422, LOC101497487, LOC101497660, LOC101498006, LOC101498213, LOC101498401, LOC101498485, LOC101498507, LOC101498733, LOC101498844, LOC101499697, LOC101500127, LOC101500668, LOC101500737, LOC101500969, LOC101501111, LOC101501301, LOC101501373, LOC101501504,
LOC101501926, LOC101501996, LOC101502125, LOC101502312, LOC101502816, LOC101503085, LOC101503102, LOC101503256, LOC101503548, LOC101503743, LOC101503929, LOC101504365, LOC101504366, LOC101504371, LOC101504786, LOC101504889, LOC101505371, LOC101505536, LOC101505546, LOC101506059, LOC101506575, LOC101506812, LOC101507383, LOC101507395, LOC101507542,
LOC101507612, LOC101508109, LOC101508394, LOC101508622, LOC101508705, LOC101508712, LOC101508791, LOC101509006, LOC101509101, LOC101509325, LOC101509426, LOC101509550, LOC101509665, LOC101509680, LOC101509737, LOC101509759, LOC101509833, LOC101509951, LOC101510074, LOC101510201, LOC101510660, LOC101510772, LOC101510934, LOC101511021, LOC101511072,
LOC101511450, LOC101511502, LOC101511508, LOC101511580, LOC101511642, LOC101511661, LOC101511889, LOC101512087, LOC101512237, LOC101512258, LOC101512648, LOC101512723, LOC101513059, LOC101513159, LOC101513357, LOC101513361, LOC101513498, LOC101513509, LOC101513517, LOC101513569, LOC101513620, LOC101513896, LOC101513976, LOC101514011, LOC101514490,
LOC101514793, LOC101515279, LOC101515294, LOC101515454, LOC101515633, LOC101515712, LOC105851285, LOC105851609, LOC105851638, LOC105851913, LOC105851914, LOC105852014, LOC105852429, LOC105852506, LOC105853069, LOC105853133, TRNAD-GUC, TRNAK-UUU, TRNAY-GUA

Targets with a motif in a conserved element (306):
CiarC_r002, CiarC_r003, CYP73, LOC101488265, LOC101488312, LOC101488353, LOC101488533, LOC101488788, LOC101488854, LOC101488859, LOC101488907, LOC101488926, LOC101488927, LOC101489193, LOC101489410, LOC101489512, LOC101489606, LOC101490139, LOC101490189, LOC101490202, LOC101490399, LOC101490408, LOC101490463, LOC101490475, LOC101490554,
LOC101490705, LOC101490811, LOC101490966, LOC101491004, LOC101491032, LOC101491155, LOC101491177, LOC101491253, LOC101491341, LOC101491379, LOC101491536, LOC101491717, LOC101491856, LOC101492038, LOC101492165, LOC101492248, LOC101492272, LOC101492419, LOC101492573, LOC101492649, LOC101492692, LOC101492805, LOC101492944, LOC101492947, LOC101492979,
LOC101493023, LOC101493167, LOC101493494, LOC101493510, LOC101493674, LOC101493733, LOC101493737, LOC101493972, LOC101494174, LOC101494213, LOC101494376, LOC101494487, LOC101494721, LOC101494731, LOC101494794, LOC101494824, LOC101494865, LOC101495136, LOC101495346, LOC101495370, LOC101495378, LOC101495600, LOC101495612, LOC101495669, LOC101496074,
LOC101496090, LOC101496219, LOC101496360, LOC101496450, LOC101496567, LOC101496856, LOC101496989, LOC101497098, LOC101497116, LOC101497210, LOC101497230, LOC101497236, LOC101497241, LOC101497418, LOC101497655, LOC101497856, LOC101498035, LOC101498148, LOC101498299, LOC101498321, LOC101498397, LOC101498432, LOC101498497, LOC101498579, LOC101498636,
LOC101498655, LOC101498969, LOC101499040, LOC101499067, LOC101499135, LOC101499396, LOC101499420, LOC101499450, LOC101499477, LOC101499883, LOC101499896, LOC101500159, LOC101500379, LOC101500469, LOC101501132, LOC101501250, LOC101501292, LOC101501302, LOC101501408, LOC101501512, LOC101501532, LOC101501663, LOC101501834, LOC101501911, LOC101501914,
LOC101502242, LOC101502416, LOC101502477, LOC101502497, LOC101502554, LOC101502682, LOC101502704, LOC101502712, LOC101502896, LOC101502968, LOC101502970, LOC101503035, LOC101503106, LOC101503317, LOC101503444, LOC101503473, LOC101503493, LOC101503595, LOC101503746, LOC101503778, LOC101503965, LOC101504124, LOC101504178, LOC101504264, LOC101504270,
LOC101504289, LOC101504335, LOC101504344, LOC101504622, LOC101504716, LOC101504719, LOC101504775, LOC101504832, LOC101504872, LOC101504894, LOC101504896, LOC101504932, LOC101505098, LOC101505154, LOC101505168, LOC101505207, LOC101505220, LOC101505248, LOC101505343, LOC101505714, LOC101505725, LOC101505792, LOC101505817, LOC101505866, LOC101506095,
LOC101506146, LOC101506235, LOC101506387, LOC101506546, LOC101506557, LOC101506584, LOC101506594, LOC101506642, LOC101506643, LOC101506669, LOC101506676, LOC101506688, LOC101506965, LOC101507060, LOC101507107, LOC101507366, LOC101507374, LOC101507409, LOC101507415, LOC101507456, LOC101507757, LOC101507835, LOC101507998, LOC101508025, LOC101508089,
LOC101508093, LOC101508208, LOC101508426, LOC101508685, LOC101508692, LOC101508816, LOC101508867, LOC101508883, LOC101509178, LOC101509220, LOC101509255, LOC101509316, LOC101509320, LOC101509449, LOC101509451, LOC101509525, LOC101510056, LOC101510071, LOC101510085, LOC101510174, LOC101510190, LOC101510390, LOC101510416, LOC101510510, LOC101510810,
LOC101510841, LOC101510949, LOC101510958, LOC101511321, LOC101511481, LOC101511488, LOC101511571, LOC101511749, LOC101511897, LOC101511934, LOC101512075, LOC101512141, LOC101512171, LOC101512331, LOC101512420, LOC101512607, LOC101512693, LOC101512709, LOC101513189, LOC101513282, LOC101513341, LOC101513750, LOC101513841, LOC101513866, LOC101513868,
LOC101513884, LOC101513892, LOC101513934, LOC101513988, LOC101513998, LOC101514010, LOC101514139, LOC101514189, LOC101514374, LOC101514536, LOC101514667, LOC101514768, LOC101514900, LOC101514911, LOC101515116, LOC101515235, LOC101515269, LOC101515472, LOC101515708, LOC101515737, LOC101515761, LOC105851060, LOC105851130, LOC105851145, LOC105851218,
LOC105851231, LOC105851429, LOC105851520, LOC105851647, LOC105851833, LOC105851863, LOC105851902, LOC105852183, LOC105852296, LOC105852305, LOC105852321, LOC105852372, LOC105852480, LOC105852666, LOC105852764, LOC105852837, LOC105852838, LOC105852854, LOC105852884, LOC105852952, MPK1, psbM, TRNAE-CUC, TRNAE-UUC, TRNAP-AGG,
TRNAP-CGG, TRNAQ-UUG, TRNAR-CCU, TRNAT-AGU, TRNAW-CCA, trnD-GUC
